One subsystem of EMBL GEMs Francisella philomiragia subsp philomiragia ATCC 25017, a genome-scale metabolic model of Francisella philomiragia subsp philomiragia ATCC 25017: 20 reactions and 21 genes.
The model file names no subsystems; reactions are grouped by the subsystem or pathway that their identifiers have in BiGG, VMH, KEGG or MetaCyc, so a group may be only a fragment of its pathway.

- D-Erythrose 4-phosphate + H2O + Phosphoenolpyruvate → 2-Dehydro-3-deoxy-D-arabino-heptonate 7-phosphate + Phosphate in the cytosol. 3-deoxy-D-arabino-heptulosonate 7-phosphate synthetase (EC 2.5.1.54), encoded by WP_012281051.1.
- 2-Dehydro-3-deoxy-D-arabino-heptonate 7-phosphate → 3-Dehydroquinate + Phosphate in the cytosol. 3-dehydroquinate synthase (EC 4.2.3.4), encoded by WP_042519591.1.
- 3-Dehydroquinate → 3-Dehydroshikimate + H2O in the cytosol. 3-dehydroquinate dehydratase, irreversible (EC 4.2.1.10), encoded by WP_012279781.1.
- 3-Dehydroshikimate + H+ + NADPH ⇌ NADP+ + Shikimate in the cytosol. Shikimate dehydrogenase (EC 1.1.1.282), encoded by WP_012279829.1 or WP_012280185.1.
- ATP + Shikimate → ADP + H+ + Shikimate 5-phosphate in the cytosol. Shikimate kinase (EC 2.7.1.71), encoded by aroK [WP_004287897_1].
- Phosphoenolpyruvate + Shikimate 5-phosphate ⇌ 5-O-(1-Carboxyvinyl)-3-phosphoshikimate + Phosphate in the cytosol. 3-phosphoshikimate 1-carboxyvinyltransferase (EC 2.5.1.19), encoded by WP_012280847.1.
- 5-O-(1-Carboxyvinyl)-3-phosphoshikimate → Chorismate + Phosphate in the cytosol. Chorismate synthase (EC 4.2.3.5), encoded by aroC [WP_035737703_1].
- Chorismate + L-Glutamine → Anthranilate + L-Glutamate + H+ + Pyruvate in the cytosol. Anthranilate synthase (EC 4.1.3.27), encoded by WP_004287806.1 or (WP_012280263.1 and WP_012280265.1).
- Anthranilate + 5-Phospho-alpha-D-ribose 1-diphosphate → Diphosphate + N-(5-Phospho-D-ribosyl)anthranilate in the cytosol. Anthranilate phosphoribosyltransferase (EC 2.4.2.18), encoded by WP_004287806.1 or WP_012280263.1.
- N-(5-Phospho-D-ribosyl)anthranilate → 1-(2-Carboxyphenylamino)-1-deoxy-D-ribulose 5-phosphate in the cytosol. Phosphoribosylanthranilate isomerase (irreversible) (EC 5.3.1.24), encoded by WP_012280260.1.
- 1-(2-Carboxyphenylamino)-1-deoxy-D-ribulose 5-phosphate + H+ → C'-(3-Indolyl)-glycerol 3-phosphate + CO2 + H2O in the cytosol. Indole-3-glycerol-phosphate synthase (EC 4.1.1.48), encoded by WP_012280260.1.
- C'-(3-Indolyl)-glycerol 3-phosphate + L-Serine → Glyceraldehyde 3-phosphate + H2O + L-Tryptophan in the cytosol. Tryptophan synthase (indoleglycerol phosphate) (EC 4.2.1.20), encoded by WP_012280286.1 and WP_012280287.1.
- C'-(3-Indolyl)-glycerol 3-phosphate → Glyceraldehyde 3-phosphate + Indole in the cytosol. Tryptophan synthase (indoleglycerol phosphate) (EC 4.2.1.20), encoded by WP_012280286.1 and WP_012280287.1.
- Indole + L-Serine → H2O + L-Tryptophan in the cytosol. Tryptophan synthase (indole) (EC 4.2.1.20), encoded by WP_012280286.1 and WP_012280287.1.
- 2-Oxoglutarate + L-Phenylalanine ⇌ L-Glutamate + Phenylpyruvate in the cytosol. Phenylalanine transaminase (EC 2.6.1.9), encoded by IMS64_RS09485 [WP_004286791_1] or WP_012280299.1 or WP_012280670.1.
- 2-Oxoglutarate + L-Tyrosine ⇌ 3-(4-Hydroxyphenyl)pyruvate + L-Glutamate in the cytosol. Tyrosine transaminase (EC 2.6.1.1, 2.6.1.5, 2.6.1.57), encoded by WP_012280299.1 or WP_012280670.1.
- Chorismate → Prephenate in the cytosol. Chorismate mutase (EC 5.4.99.5), encoded by WP_004286500.1 or WP_012279675.1 or WP_012280204.1.
- NAD+ + Prephenate → 3-(4-Hydroxyphenyl)pyruvate + CO2 + NADH in the cytosol. Prephenate dehydrogenase (EC 1.3.1.12), encoded by WP_012280204.1.
- H+ + Prephenate → CO2 + H2O + Phenylpyruvate in the cytosol. Prephenate dehydratase (EC 4.2.1.91), encoded by WP_012279675.1.
- H+ + Indolepyruvate ⇌ CO2 + Indole 3 acetaldehyde in the cytosol. Indole 3 pyruvate decarboxylase (EC 4.1.1.74), encoded by WP_012280903.1.

Genes: WP_004287806.1, WP_012280263.1, WP_012280265.1, WP_004286500.1, WP_012279675.1, WP_012280204.1, aroC, WP_012281051.1, WP_042519591.1, WP_012279781.1, WP_012280260.1, WP_012280903.1, IMS64_RS09485, WP_012280299.1, WP_012280670.1, WP_012280847.1, WP_012279829.1, WP_012280185.1, aroK, WP_012280286.1, WP_012280287.1

Subsystem: Tyrosine, Tryptophan, and Phenylalanine Metabolism